# Vesicle trafficking > post-Golgi trafficking > vesicle tethering > RAB-GTPase membrane association > RAB-GDI displacement factor (GDF) activities

Organism: Medicago truncatula
Source: MapMan bin assignment (PLAZA 5.0)

Vesicle trafficking > post-Golgi trafficking > vesicle tethering > RAB-GTPase membrane association > RAB-GDI displacement factor (GDF) activities > A-class Rab-GDF protein (1):
- Medtr7g064090

Vesicle trafficking > post-Golgi trafficking > vesicle tethering > RAB-GTPase membrane association > RAB-GDI displacement factor (GDF) activities > B-G-class Rab-GDF protein (13):
Medtr0562s0010 Medtr1g070480 Medtr1g080760 Medtr1g093090 Medtr2g100260 Medtr2g100270 Medtr3g012070 Medtr3g031070 Medtr4g014060 Medtr5g083490 Medtr6g092690 Medtr7g096220 Medtr8g016150

Vesicle trafficking > post-Golgi trafficking > vesicle tethering > RAB-GTPase membrane association > RAB-GDI displacement factor (GDF) activities > H-class Rab-GDF protein (1):
- Medtr2g078650

Identifier: 22.3.4.4.3
Parent bin: Vesicle trafficking > post-Golgi trafficking > vesicle tethering > RAB-GTPase membrane association
Child terms with annotated genes: Vesicle trafficking > post-Golgi trafficking > vesicle tethering > RAB-GTPase membrane association > RAB-GDI displacement factor (GDF) activities > A-class Rab-GDF protein (1); Vesicle trafficking > post-Golgi trafficking > vesicle tethering > RAB-GTPase membrane association > RAB-GDI displacement factor (GDF) activities > B-G-class Rab-GDF protein (13); Vesicle trafficking > post-Golgi trafficking > vesicle tethering > RAB-GTPase membrane association > RAB-GDI displacement factor (GDF) activities > H-class Rab-GDF protein (1)
